# Cysteine--tRNA ligase, cytoplasmic (Cysteinyl-tRNA synthetase, Cars, UniProt G3V9K0)

Organism: Rattus norvegicus
Cofactors: Zinc (II) ion

## Reactions catalysed
Adenosine triphosphate + L-Cysteine + tRNA(Cys) => Adenosine monophosphate + Pyrophosphate + L-Cysteinyl-tRNA(Cys)